Organism: Bos taurus

Inferred computationally, by protein orthology, from the curated human pathway; names of forms and residue numbers follow that pathway's proteins.

Steps (the source gives no order):

Step 1. GNRHR binds GNRH1,2
Equation: GNRHR [plasma membrane] + GNRH1,2 [extracellular region] -> GNRHR:GNRH1,2 [plasma membrane]
Where:
  GNRH1,2 = any of GNRH1(24-33), GNRH2(24-33)
  GNRHR:GNRH1,2 = complex of GNRHR, GNRH1,2
PMID: 1333190, 6090951, 9419371
Leads on, in another pathway, to: Liganded Gq-activating GPCRs bind inactive heterotrimeric Gq

Step 2. TSHR binds TSH/Thyrostimulin
Equation: Thyrotropin, Thyrostimulin [extracellular region] + TSHR [plasma membrane] -> TSHR:Thyrotropin [plasma membrane]
Catalysed by: TSHR [plasma membrane], thyroid-stimulating hormone receptor activity
Where:
  Thyrotropin, Thyrostimulin = any of Thyrotropin, Thyrostimulin
  Thyrotropin = complex of TSHB, CGA {glycosylated residue at 76, glycosylated residue at 102}
  Thyrostimulin = complex of GPHA2, GPHB5
  TSHR:Thyrotropin = complex of Thyrotropin, Thyrostimulin, TSHR
PMID: 27273257, 23154162, 25303483, 38194289, 12045258, 26799472, 26260781, 8188646, 36187113, 32845332, 2558651, 32111150

Step 3. Follicle-stimulating hormone receptor can bind FSH
Equation: FSHR [plasma membrane] + Follitropin [extracellular region] -> FSHR:Follitropin [plasma membrane]
Where:
  Follitropin = complex of FSHB, CGA {glycosylated residue at 76, glycosylated residue at 102}
  FSHR:Follitropin = complex of FSHR, Follitropin
PMID: 1709010, 12039074

Step 4. Luteinizing hormone receptor can bind LH
Equation: glyco-Lutropin [extracellular region] + LHCGR [plasma membrane] -> LH receptor:LH [plasma membrane]
Where:
  glyco-Lutropin = complex of CGA {glycosylated residue at 76, glycosylated residue at 102}, LHB(21-141) {glycosylated residue at 50}
  LH receptor:LH = complex of glyco-Lutropin, LHCGR
PMID: 1922095, 2244890, 8702611

Step 5. GNRHR binds GNRHR peptide antagonists
Equation: GNRHR peptide antagonists [extracellular region] + GNRHR [plasma membrane] -> GNRHR:GNRHR peptide antagonists [plasma membrane]
Where:
  GNRHR peptide antagonists = any of SB-075 (1190), FE200486 (5585), R 3827 (1188), ganirelix (3877)
  GNRHR:GNRHR peptide antagonists = complex of GNRHR peptide antagonists, GNRHR
PMID: 9300077, 25811175, 7649152, 27126581, 21188095, 11679902, 16985933

Step 6. GNRHR binds GNRHR peptide agonists
Equation: GNRHR [plasma membrane] + GNRHR peptide agonists [extracellular region] -> GNRHR:GNRHR peptide agonists [plasma membrane]
Where:
  GNRHR peptide agonists = any of CL 118532 (1177), HOE 766 (3860), TAP-144 (1175), goserelin (3879), histrelin (3884), nafarelin (3902)
  GNRHR:GNRHR peptide agonists = complex of GNRHR, GNRHR peptide agonists
PMID: 17095587, 23290320, 33301485, 26398856, 26774084, 33745030, 29946962, 11726197, 31309882

Step 7. GNRHR binds chemical antagonists
Equation: GNRHR [plasma membrane] + GNRHR chemical antagonists [extracellular region] -> GNRHR:GNRHR chemical antagonists [plasma membrane]
Where:
  GNRHR chemical antagonists = any of elagolix, relugolix, linzagolix
  elagolix = elagolix [Guide to Pharmacology:8362]
  relugolix = relugolix [Guide to Pharmacology:5586]
  linzagolix = Linzagolix [PubChem Compound:16656889]
  GNRHR:GNRHR chemical antagonists = complex of GNRHR, GNRHR chemical antagonists
PMID: 32469183, 21657270, 32505383, 31461087, 30194661, 32507315, 19006286, 29889764, 31434540

Participating genes (22): 1175, 1177, 1188, 1190, 3860, 3877, 3879, 3884, 3902, 5585, CGA, FSHB, FSHR, GNRH1, GNRH2, GNRHR, GPHA2, GPHB5, LHB, LHCGR, TSHB, TSHR

Pathway: Hormone ligand-binding receptors
Reactome R-BTA-375281

Part of: Class A/1 (Rhodopsin-like receptors)

PMID: 11861490, 11943741, 11750726, 11917095